A KEGG organism pathway
Organism: Komagataeibacter saccharivorans (Prokaryotes > Bacteria > Alphaproteobacteria > Komagataeibacter)
The steps and any description are KEGG's general ones. This genome's genes are matched to them by orthology.

## Genes
recJ (CD178_01552): Single-stranded-DNA-specific exonuclease RecJ [K07462; EC 3.1.-.-]
ssb (CD178_03310): Single-stranded DNA-binding protein [K03111]
ssb (CD178_00635): Single-stranded DNA-binding protein [K03111]
ssb (CD178_03421): Single-stranded DNA-binding protein [K03111]
recF (CD178_00192): DNA replication and repair protein RecF [K03629]
CD178_02342: DNA repair protein RecO [K03584]
recR (CD178_01782): Recombination protein RecR [K06187]
CD178_00609: recombinase A [K03553]
polA (CD178_01226): DNA polymerase I [K02335; EC 2.7.7.7]
ruvA (CD178_01443): Holliday junction ATP-dependent DNA helicase RuvA [K03550]
ruvB (CD178_01444): Holliday junction ATP-dependent DNA helicase RuvB [K03551; EC 5.6.2.4]
ruvC (CD178_01442): Crossover junction endodeoxyribonuclease RuvC [K01159; EC 3.1.21.10]
recG (CD178_02406): ATP-dependent DNA helicase RecG [K03655; EC 5.6.2.4]
dnaE1 (CD178_02036): DNA polymerase III subunit alpha [K02337; EC 2.7.7.7]
dnaN (CD178_00193): DNA polymerase III subunit beta [K02338; EC 2.7.7.7]
CD178_00700: DNA polymerase III subunit delta [K02340; EC 2.7.7.7]
dnaX_2 (CD178_02237): DNA polymerase III subunit tau [K02341; EC 2.7.7.7]
polC (CD178_01474): DNA polymerase III PolC-type [K02342; EC 2.7.7.7]
dnaQ (CD178_00174): DNA polymerase III subunit epsilon [K02342; EC 2.7.7.7]
CD178_01909: DNA polymerase III subunit chi [K02339; EC 2.7.7.7]
priA (CD178_00665): Primosomal protein N' [K04066; EC 5.6.2.4]

Name of this pathway: Homologous recombination - Komagataeibacter saccharivorans
KEGG pathway ksc03440
Class: Genetic Information Processing > Replication and repair

Homologous recombination (HR) is essential for the accurate repair of DNA double-strand breaks (DSBs), potentially lethal lesions. HR takes place in the late S-G2 phase of the cell cycle and involves the generation of a single-stranded region of DNA, followed by strand invasion, formation of a Holliday junction, DNA synthesis using the intact strand as a template, branch migration and resolution. It is investigated that RecA/Rad51 family proteins play a central role. The breast cancer susceptibility protein Brca2 and the RecQ helicase BLM (Bloom syndrome mutated) are tumor suppressors that maintain genome integrity, at least in part, through HR.
